Protein export - Lottia gigantea (owl limpet)
KEGG pathway lgi03060
Organism: Lottia gigantea (owl limpet) (Eukaryotes > Animals > other Protostomes > Mollusks)
The steps and any description are KEGG's general ones. This genome's genes are matched to them by orthology.
Class: Genetic Information Processing > Folding, sorting and degradation

Genes:
* LOTGIDRAFT_123644: hypothetical protein [K03217]
* LOTGIDRAFT_127402: hypothetical protein [K03106; EC 3.6.5.4]
* LOTGIDRAFT_194715: hypothetical protein [K10956]
* LOTGIDRAFT_140618: hypothetical protein [K09481]
* LOTGIDRAFT_150531: hypothetical protein [K07342]
* LOTGIDRAFT_182505: hypothetical protein [K12275]
* LOTGIDRAFT_212166: hypothetical protein [K09540]
* LOTGIDRAFT_216416: hypothetical protein [K09490; EC 5.6.1.10]
* LOTGIDRAFT_232892: hypothetical protein [K09490; EC 5.6.1.10]
* LOTGIDRAFT_205019: hypothetical protein [K03109]
* LOTGIDRAFT_233722: hypothetical protein [K03104]
* LOTGIDRAFT_114451: hypothetical protein [K03108]
* LOTGIDRAFT_106123: hypothetical protein [K03107]
* LOTGIDRAFT_215214: hypothetical protein [K03105]
* LOTGIDRAFT_133609: hypothetical protein [K13431]
* LOTGIDRAFT_228741: hypothetical protein [K12272]
* LOTGIDRAFT_203916: hypothetical protein [K01551; EC 7.3.2.7, 7.3.-.-]
* LOTGIDRAFT_154705: hypothetical protein [K23387]
* LOTGIDRAFT_174210: hypothetical protein [K23388]
* LOTGIDRAFT_236418: hypothetical protein [K23390]
* LOTGIDRAFT_119246: hypothetical protein [K22384]
* LOTGIDRAFT_195390: hypothetical protein [K27164]
* LOTGIDRAFT_190233: hypothetical protein [K12947; EC 3.4.-.-]
* LOTGIDRAFT_235937: hypothetical protein [K13280; EC 3.4.21.89]
* LOTGIDRAFT_103673: hypothetical protein [K09647; EC 3.4.21.-]
* LOTGIDRAFT_231076: hypothetical protein [K09648; EC 3.4.21.-]
